Vesicle trafficking > post-Golgi trafficking > clathrin coated vesicle (CCV) machinery > CCV accessory factor activities > clathrin assembly protein (PICALM9)
Triticum turgidum, MapMan bin assignment (PLAZA 5.0)

Identifier: 22.3.1.8.5
Parent bin: Vesicle trafficking > post-Golgi trafficking > clathrin coated vesicle (CCV) machinery > CCV accessory factor activities

Genes assigned to this bin (1):
- TRITD5Av1G172150
